A KEGG organism pathway
Organism: Lepisosteus oculatus (spotted gar) (Eukaryotes > Animals > Fishes > other Actinopterygii)
Genes are placed on KEGG's reference pathway by orthology. The organism may not use every step.

Genes
* dctn1b (102685511): dynactin subunit 1 isoform X1 [K04648]
* actg1 (102690749): actin, cytoplasmic 2 [K05692]
* actb (102696204): actin, cytoplasmic 1 [K05692]
* myl1 (102698297): myosin light chain 1 [K05738]
* 102684903: tubulin alpha-3 chain-like [K07374]
* 102687274: tubulin alpha-1C chain [K07374]
* 102687820: tubulin alpha-8 chain isoform X1 [K07374]
* tuba3e (102687936): tubulin alpha-3E chain [K07374]
* 102688152: tubulin alpha chain [K07374]
* 102694561: tubulin alpha chain-like [K07374]
* 102694763: tubulin alpha chain isoform X1 [K07374]
* 102695089: tubulin alpha chain-like [K07374]
* tubb4bl (102685124): tubulin beta-4B chain [K07375]
* tubb1 (102686982): tubulin beta-1 chain isoform X1 [K07375]
* tubb3 (102687056): tubulin beta-3 chain [K07375]
* 102688593: tubulin beta-2B chain [K07375]
* tubb6 (102697233): tubulin beta-5 chain isoform X1 [K07375]
* 102697845: tubulin beta chain-like [K07375]
* 102698167: tubulin beta chain isoform X1 [K07375]
* myo3a (102684938): myosin-IIIa isoform X3 [K08834; EC 2.7.11.1]
* myo3b (102689739): myosin-IIIb isoform X1 [K08834; EC 2.7.11.1]
* tpm3 (102685363): tropomyosin 3 [K09290]
* myl2 (102682260): myosin regulatory light chain 2, ventricular/cardiac muscle isoform [K10351]
* myh9a (102692295): myosin-9 [K10352]
* myh10 (102695864): myosin-10 isoform X4 [K10352]
* 102698361: myosin heavy chain 9/10/11/14 [K10352]
* myo1ea (102684987): unconventional myosin-Ie [K10356]
* myo1b (102685956): unconventional myosin-Ib [K10356]
* myo1ha (102687251): unconventional myosin-Ih isoform X1 [K10356]
* myo1d (102690351): unconventional myosin-Id isoform X9 [K10356]
* myo1eb (102691173): LOW QUALITY PROTEIN: unconventional myosin-Ie-like [K10356]
* myo1g (102693442): unconventional myosin-Ig [K10356]
* myo1f (102695033): unconventional myosin-If [K10356]
* myo1cb (102698452): unconventional myosin-Ic isoform X1 [K10356]
* myo5b (102684780): unconventional myosin-Vb [K10357]
* myo5aa (102686606): unconventional myosin-Va isoform X1 [K10357]
* 102693117: unconventional myosin-Vb-like isoform X1 [K10357]
* myo5c (102693543): unconventional myosin-Vc isoform X1 [K10357]
* myo6a (102691586): unconventional myosin-VI isoform X1 [K10358]
* myo7aa (102692392): unconventional myosin-VIIa isoform X2 [K10359]
* myo9aa (102694991): unconventional myosin-IXa isoform X10 [K10360]
* myo9b (102696347): unconventional myosin-IXb isoform X1 [K10360]
* myo15aa (102687503): myosin XV [K10361]
* myo15b (102692352): myosin XV [K10361]
* myo18ab (102685974): unconventional myosin-XVIIIa isoform X1 [K10362]
* myo18b (102688616): unconventional myosin-XVIIIb [K10362]
* capza2 (102684406): F-actin-capping protein subunit alpha-2 [K10364]
* capza1 (102685795): F-actin-capping protein subunit alpha-1 [K10364]
* capzb (102682875): F-actin-capping protein subunit beta [K10365]
* tpm1 (102689716): tropomyosin 1 [K10373]
* tpm2 (102683847): tropomyosin 2 [K10374]
* tpm4a (102695226): tropomyosin 4 [K10375]
* tubg1 (102696531): tubulin gamma-1 chain [K10389]
* tubd1 (102696290): tubulin delta chain isoform X2 [K10390]
* tube1 (102696160): tubulin epsilon chain [K10391]
* kif1aa (102686844): kinesin family member 1 [K10392]
* kif1b (102694647): kinesin family member 1 [K10392]
* kif1ca (102695574): kinesin family member 1 [K10392]
* kif24 (102683428): kinesin-like protein KIF24 isoform X1 [K10393]
* kif2c (102689876): kinesin-like protein KIF2C isoform X1 [K10393]
* kif2a (102691461): kinesin-like protein KIF2A isoform X1 [K10393]
* kif3a (102691804): kinesin family member 3A [K10394]
* kif4 (102698952): kinesin family member 4 [K10395]
* kif5ab (102683648): kinesin heavy chain isoform 5A isoform X1 [K10396; EC 5.6.1.3]
* kif5c (102686225): kinesin heavy chain isoform 5C [K10396; EC 5.6.1.3]
* kif5b (102699032): kinesin-1 heavy chain [K10396; EC 5.6.1.3]
* kif6 (102683844): kinesin family member 6/9 [K10397]
* kif9 (102693759): kinesin family member 6/9 [K10397]
* kif11 (102689865): kinesin-like protein KIF11 [K10398]
* kif15 (102699037): kinesin family member 15 [K10400]
* kif18a (102685902): kinesin family member 18A [K10401]
* kif20a (102684929): kinesin-like protein KIF20A [K10402]
* kif20bb (102689298): kinesin-like protein KIF20B isoform X1 [K10402]
* 102695862: kinesin-like protein KIF20A isoform X1 [K10402]
* kif26ba (102687610): kinesin family member 26 [K10404]
* kif26aa (102693149): kinesin family member 26 [K10404]
* 102695999: kinesin family member C2/C3 [K10406]
* kifc3 (102697393): kinesin family member C2/C3 [K10406]
* klc3 (102683298): kinesin light chain 1-like [K10407]
* klc2 (102685837): kinesin light chain 2 [K10407]
* klc4 (102690498): kinesin light chain 4 isoform X2 [K10407]
* klc1a (102697228): kinesin light chain 1 [K10407]
* dnah12 (102682972): dynein axonemal heavy chain [K10408]
* dnah14 (102683494): dynein axonemal heavy chain [K10408]
* dnah9 (102683740): dynein axonemal heavy chain [K10408]
* dnah5l (102685056): dynein axonemal heavy chain [K10408]
* dnah2 (102686727): dynein axonemal heavy chain [K10408]
* dnah3 (102687449): dynein axonemal heavy chain [K10408]
* dnah10 (102687460): dynein axonemal heavy chain [K10408]
* dnah9l (102687499): dynein axonemal heavy chain [K10408]
* dnah8 (102688018): dynein axonemal heavy chain [K10408]
* 102688582: dynein axonemal heavy chain [K10408]
* dnah17 (102689877): dynein axonemal heavy chain [K10408]
* dnah6 (102693084): dynein axonemal heavy chain [K10408]
* dnah7 (102693512): dynein axonemal heavy chain [K10408]
* si:dkey-233k19.3 (102696137): dynein axonemal heavy chain [K10408]
* dnah5 (102697109): dynein axonemal heavy chain [K10408]
* dnai1.2 (102698121): dynein axonemal intermediate chain 1 [K10409]
* dnali1 (102695726): dynein axonemal light intermediate chain 1 [K10410]
* dnal1 (102688247): dynein axonemal light chain 1 [K10411]
* dync1h1 (102698344): cytoplasmic dynein 1 heavy chain 1 isoform X3 [K10413]
* dync2h1 (102694862): cytoplasmic dynein 2 heavy chain 1 [K10414]
* dync1i2a (102690281): cytoplasmic dynein 1 intermediate chain 2 isoform X1 [K10415]
* dync1i1 (102695544): cytoplasmic dynein 1 intermediate chain 1 isoform X4 [K10415]
* dync1li2 (102684034): cytoplasmic dynein 1 light intermediate chain 2 isoform X1 [K10416]
* dync1li1 (102695474): cytoplasmic dynein 1 light intermediate chain 1 [K10416]
* dync2li1 (102690837): cytoplasmic dynein 2 light intermediate chain 1 [K10417]
* dynll1 (102687308): dynein light chain 1, cytoplasmic [K10418]
* 102690361: dynein light chain 2, cytoplasmic [K10418]
* dynlrb2 (102684427): dynein light chain roadblock-type 2 [K10419]
* dynlrb1 (102688613): dynein light chain roadblock-type 1 isoform X1 [K10419]
* dynlt3 (102692303): dynein light chain Tctex-type 3 [K10420]
* dynlt1a (102692341): dynein light chain Tctex-type 1-like [K10420]
* dynlt1b (102697203): dynein light chain Tctex-type 1 isoform X1 [K10420]
* dctn2 (102693409): dynactin subunit 2 isoform X4 [K10424]
* dctn3 (102692631): dynactin subunit 3 [K10425]
* dctn4 (102696184): dynactin subunit 4 isoform X1 [K10426]
* dctn5 (102683464): dynactin subunit 5 [K10427]
* dctn6 (102694800): dynactin subunit 6 [K10428]
* dnai2 (102691689): dynein axonemal intermediate chain 2 [K11143]
* cenpe (102692513): centromere-associated protein E isoform X1 [K11498]
* 107079348: kinesin heavy chain-like [K11498]
* 102685768: troponin C, skeletal muscle-like [K12042]
* tnni2 (102685697): troponin I, fast skeletal muscle [K12043]
* tnnt2a (102685794): troponin T, cardiac muscle [K12045]
* 102690917: troponin T, cardiac muscle [K12045]
* 102685487: troponin T, fast skeletal muscle [K12046]
* acta2 (102682501): actin, aortic smooth muscle [K12313]
* myo10 (102683458): myosin X [K12559]
* 102695284: myosin X [K12559]
* myl13 (102683186): myosin light chain 3 [K12749]
* myl4 (102684478): myosin light chain 4 [K12750]
* 102697873: myosin light chain 6 [K12751]
* myl5 (102688760): myosin light chain 5 [K12753]
* myl7 (102697662): myosin regulatory light chain 2, atrial isoform [K12754]
* 102694319: myosin regulatory light chain 9 [K12755]
* 102688000: myosin regulatory light chain 10 [K12756]
* 102691547: myosin regulatory light chain 12 [K12757]
* 102690979: fast skeletal myosin light chain 2 [K12758]
* stard9 (102687430): stAR-related lipid transfer protein 9 isoform X1 [K16491]
* hook3 (102689578): protein Hook homolog 3 isoform X6 [K16536]
* actr1b (102689968): beta-centractin [K16575]
* 102693886: alpha-centractin isoform X2 [K16575]
* actr10 (102694218): actin-related protein 10 [K16576]
* bicdl2 (102683894): bicaudal D-related protein 2 isoform X1 [K16756]
* ccdc64 (102689141): bicaudal D-related protein 1 [K16756]
* bicdl2l (102696151): bicaudal D-related protein 1-like isoform X1 [K16756]
* kif23 (102691272): kinesin-like protein KIF23 isoform X1 [K17387]
* myo16 (102682602): myosin XVI [K17481]
* 102692205: myosin-6 [K17751]
* kif13b (102685707): kinesin family member 13 [K17914]
* kif13a (102689680): kinesin family member 13 [K17914]
* kif14 (102683667): kinesin family member 14 [K17915]
* kif16ba (102684358): kinesin family member 16B [K17916]
* kif25 (102693469): kinesin family member 25 [K18627]
* kif7 (102693287): kinesin family member 7 [K18806]
* kif3b (102688272): kinesin family member 3B [K20196]
* kif3c (102683495): kinesin family member 3C [K20197]
* kif17 (102698051): kinesin family member 17 [K20198]
* myo7ba (102698440): unconventional myosin-VIIb [K21868]
* kif21a (102692486): kinesin-like protein KIF21A isoform X1 [K24185]
* kif21b (102696956): kinesin-like protein KIF21B isoform X1 [K24185]
* kif27 (102683092): kinesin family member 27 [K24186]
* 102682721: myosin-3 [K24220]
* dnai3 (102691820): dynein axonemal intermediate chain 3 [K24722]
* dnai4 (102695796): dynein axonemal intermediate chain 4 [K24723]
* kifap3a (102686425): kinesin-associated protein 3 [K25388]
* 102686841: dynein light chain Tctex-type 2 [K25419]
* tctex1d4 (102689270): dynein light chain Tctex-type 4 [K25420]
* dynlt5 (102698092): dynein light chain Tctex-type 5 [K25421]
* myo19 (102690362): unconventional myosin-XIX [K25838]
* 102683465: kinesin family member 19 [K26157]
* kif19 (102691888): kinesin family member 19 [K26157]

The pathway described above: Motor proteins - Lepisosteus oculatus (spotted gar)
KEGG pathway loc04814
Class: Cellular Processes > Cell motility
